NAD(+) biosynthesis in Ligilactobacillus ruminis ATCC 27782

Class: Cofactor biosynthesis. Proteins placed by automatic annotation (unreviewed entries).

Sub-pathway: iminoaspartate from L-aspartate (oxidase route)
Step 1 of 1: L-aspartate oxidase (EC 1.4.3.16). Genes: nadB (LRC_05330, G2SM61)
  L-aspartate + O2 = iminosuccinate + H2O2 [RHEA:25876]

Sub-pathway: nicotinate D-ribonucleotide from nicotinate
Step 1 of 1: nicotinate phosphoribosyltransferase (EC 6.3.4.21). Genes: LRC_00690 (G2SPX6)
  5-phospho-alpha-D-ribose 1-diphosphate + nicotinate + ATP + H2O = nicotinate beta-D-ribonucleotide + ADP + phosphate + diphosphate [RHEA:36163]

Sub-pathway: quinolinate from iminoaspartate
Step 1 of 1: quinolinate synthase (EC 2.5.1.72). Genes: nadA (LRC_05320, G2SM60)
  iminosuccinate + dihydroxyacetone phosphate = quinolinate + phosphate + 2 H2O + H(+) [RHEA:25888]

Sub-pathway: nicotinate D-ribonucleotide from quinolinate
Step 1 of 1: nicotinate-nucleotide diphosphorylase (carboxylating) (EC 2.4.2.19). Genes: nadC (LRC_05340, G2SM62)
  nicotinate beta-D-ribonucleotide + CO2 + diphosphate = quinolinate + 5-phospho-alpha-D-ribose 1-diphosphate + 2 H(+) [RHEA:12733]

Sub-pathway: deamido-NAD(+) from nicotinate D-ribonucleotide
Step 1 of 1: nicotinate-nucleotide adenylyltransferase (EC 2.7.7.18). Genes: nadD (LRC_10760, G2SP32)
  nicotinate beta-D-ribonucleotide + ATP + H(+) = deamido-NAD(+) + diphosphate [RHEA:22860]

Sub-pathway: NAD(+) from deamido-NAD(+) (ammonia route)
Step 1 of 1: NAD(+) synthase (EC 6.3.1.5). Genes: nadE (LRC_03810, G2SRN1)
  deamido-NAD(+) + NH4(+) + ATP = AMP + diphosphate + NAD(+) + H(+) [RHEA:21188]
